Archaeal ribosomal proteins in Paralcaligenes KSB-10

Genome GCF_021266465.1 (Betaproteobacteria); 1 of 33 orthologous groups present.

- RPS27A, Ribosomal protein S27E (COG2051): LSG25_RS18925 (WP_232742419.1, 95 aa)
Not found in this genome: Rpl7Ae (COG1358), RPP1A (COG2058), RPL13 (COG4352), RPL14A (COG2163), RPL15A (COG1632), RPL18A (COG1727), RPL19A (COG2147), RPL20A (COG2157), RPL21A (COG2139), RPL24A (COG2075), RPL30E (COG1911), RPL31A (COG2097), Rpl32e (COG1717), RPL34A (COG2174), Rpl35A (COG2451), RPL43A (COG1997), RPL37A (COG2126), RPL39 (COG2167), RPL40A (COG1552), RPL42A (COG1631), RPS3A (COG1890), RPS4A (COG1471), RPS6A (COG2125), RPS8A (COG2007), RPS17A (COG1383), RPS19A (COG2238), RPS24A (COG2004), RPS25 (COG4901), RPS26B (COG4830), RPS27ae (COG1998), RPS28A (COG2053), RPS30 (COG4919)
